KBase model GCF_000010325.1, a genome-scale metabolic model of Nitratiruptor sp. SB155-2: subsystems with one or two reactions
The model file names no subsystems; reactions are grouped by the subsystem or pathway that their identifiers have in BiGG, VMH, KEGG or MetaCyc, so a group may be only a fragment of its pathway.

1. L-lysine carboxy-lyase (cadaverine-forming), EC 4.1.1.18
   L-Lysine + H+ => CO2 + Cadaverine  (cytosol)
   Genes: NIS_RS04450
2. 6-Amino-2-oxohexanoate cyclation
   2-Oxo-6-aminocaproate => H2O + H+ + delta1-Piperideine-2-carboxylate  (cytosol)
Subsystem: Lysine degradation

1. S-ribosylhomocysteine lyase, EC 4.4.1.21
   S-Ribosylhomocysteine => Homocysteine + 4-5-dihydroxy-2-3-pentanedione  (cytosol)
   Genes: NIS_RS08520
Subsystem: S-adenosyl-L-methionine cycle I

1. D-arabinose-5-phosphate aldose-ketose-isomerase, EC 5.3.1.13
   D-Arabinose5-phosphate <=> D-Ribulose5-phosphate  (cytosol)
   Genes: NIS_RS00330
Subsystem: superpathway of (Kdo)2-lipid A biosynthesis

1. diphosphate phosphohydrolase, EC 3.6.1.1
   H2O + PPi => 2 Phosphate + H+  (cytosol)
   Genes: NIS_RS04195
Subsystem: (aminomethyl)phosphonate degradation

1. O3-acetyl-L-serine:thiosulfate 2-amino-2-carboxyethyltransferase (reducing, L-cysteine-forming), EC 2.5.1.47, 2.5.1.49
   H2S2O3 + O-Acetyl-L-serine + trdrd => Acetate + H+ + Sulfite + L-Cysteine + trdox  (cytosol)
   Genes: NIS_RS07845
Subsystem: Cysteine Metabolism

1. H2Ot5
   H2O [cytosol] => H2O [extracellular space]
Subsystem: Transport, Vacuolar

1. dihydroorotic acid (menaquinone-8), EC 1.3.3.1
   S-Dihydroorotate + Menaquinone 8 => Orotate + Menaquinol 8  (cytosol)
   Genes: NIS_RS03845
Subsystem: Purine and Pyrimidine Biosynthesis

1. acyl-CoA:sn-glycerol-3-phosphate 1-O-acyltransferase, EC 2.3.1.15
   Glycerol-3-phosphate + strcoa => CoA + 1-octadecanoyl-sn-glycerol 3-phosphate  (cytosol)
   Genes: NIS_RS02240 and NIS_RS02140
Subsystem: superpathway of phospholipid biosynthesis I (bacteria)

1. Sedoheptulose 1,7-bisphosphate D-glyceraldehyde-3-phosphate-lyase, EC 4.1.2.-, 4.1.2.13
   Sedoheptulose 1,7-bisphosphate <=> Glycerone-phosphate + D-Erythrose4-phosphate  (cytosol)
   Genes: NIS_RS03105
2. D-Fructose 6-phosphate:D-glyceraldehyde-3-phosphate glycolaldehyde transferase, EC 2.2.1.1
   D-fructose-6-phosphate + Glyceraldehyde3-phosphate <=> D-Xylulose5-phosphate + D-Erythrose4-phosphate  (cytosol)
   Genes: NIS_RS01400
Subsystem: Carbon fixation in photosynthetic organisms

1. Undecaprenyl-diphospho-N-acetylmuramoyl-(N-acetylglucosamine)-, EC 6.3.1.2
   ATP + NH3 + Undecaprenyl-diphospho-N-acetylmuramoyl-(N-acetylglucosamine)-L-alanyl-D-glutamyl-L-lysyl-D-alanyl-D-alanine => ADP + Phosphate + H+ + Undecaprenyl-diphospho-N-acetylmuramoyl-(N-acetylglucosamine)-L-alanyl-D-glutaminyl-L-lysyl-D-alanyl-D-alanine  (cytosol)
   Genes: NIS_RS08100
Subsystem: Peptidoglycan Metabolism

1. Acylamide aminohydrolase, EC 3.5.1.4
   H2O + Benzamide => NH3 + Benzoate  (cytosol)
   Genes: NIS_RS00240
2. 4-Nitrophenyl phosphate phosphohydrolase, EC 3.1.3.1, 3.1.3.2, 3.1.3.41
   H2O + 4-Nitrophenyl phosphate => Phosphate + PNP  (cytosol)
   Genes: NIS_RS07460 and NIS_RS07465 and NIS_RS07445
Subsystem: Aminobenzoate degradation

1. UTP:alpha-D-glucose-1-phosphate uridylyltransferase, EC 2.7.7.9
   UTP + Glucose-1-phosphate <=> PPi + UDP-glucose  (cytosol)
   Genes: NIS_RS03070
Subsystem: Pentose and glucuronate interconversions

1. rxn04712, EC 4.1.99.-
   Fumarate + 2-Methylnaphthalene => Naphthyl-2-methyl-succinic acid  (cytosol)
   Genes: NIS_RS03140
Subsystem: Naphthalene degradation

1. GTP 7,8-8,9-dihydrolase, EC 3.5.4.16
   H2O + GTP => Formate + H+ + 7,8-Dihydroneopterin 3'-triphosphate  (cytosol)
   Genes: NIS_RS00880
2. 1,4-dihydroxy-2-naphthoate octaprenyltransferase, EC 2.5.1.74
   1-4-Dihydroxy-2-naphthoate + Farnesylfarnesylgeraniol => CO2 + PPi + 2-Demethylmenaquinol 8  (cytosol)
Subsystem: superpathway of chorismate metabolism

1. fumarate reductase, EC 1.3.99.1
   Fumarate + Menaquinol 8 <=> Succinate + Menaquinone 8  (cytosol)
   Genes: (NIS_RS00030 and NIS_RS03790) or (NIS_RS00030 and NIS_RS00055 and NIS_RS03785 and NIS_RS03790)
2. fumarate reductase, EC 1.3.99.1
   Fumarate + 2-Demethylmenaquinol 8 <=> Succinate + 2-Demethylmenaquinone 8  (cytosol)
   Genes: (NIS_RS00030 and NIS_RS03790) or (NIS_RS00030 and NIS_RS03785 and NIS_RS00055 and NIS_RS03790)
Subsystem: Citric Acid Cycle

1. NADH dehydrogenase (ubiquinone-8 & 3.5 protons), EC 1.6.5.3
   NADH [cytosol] + 4.5 H+ [cytosol] + Ubiquinone-8 [cytosol] <=> NAD [cytosol] + 3.5 H+ [extracellular space] + Ubiquinol-8 [cytosol]
   Genes: NIS_RS01590 and NIS_RS01585 and NIS_RS01620 and NIS_RS01625 and NIS_RS01580 and NIS_RS01635 and NIS_RS01645 and NIS_RS01640 and NIS_RS01615 and NIS_RS01650 and NIS_RS01630 and NIS_RS01610 and NIS_RS01595 and NIS_RS01600
Subsystem: Oxidoreduction of electron transfer metabolites

1. Farnesyl diphosphate:Isopentenyl diphosphate farnesyl cistransferase, EC 2.5.1.-
   Isopentenyldiphosphate + Farnesyldiphosphate => PPi + H+ + trans,trans,cis-Geranylgeranyl diphosphate  (cytosol)
   Genes: NIS_RS05935
Subsystem: rubber biosynthesis

1. L-cysteinylglycine dipeptidase, EC 3.4.11.1, 3.4.11.2, 3.4.11.23
   H2O + Cys-Gly <=> Glycine + L-Cysteine  (cytosol)
   Genes: NIS_RS01325 or NIS_RS03860 or NIS_RS02335 or NIS_RS03080
2. glutathione gamma-glutamylaminopeptidase, EC 2.3.2.2, 3.4.19.13
   L-Glutamate + Cys-Gly => H2O + GSH  (cytosol)
Subsystem: Glutathione metabolism

1. F(1)-ATPase, EC 3.6.3.14, 7.1.2.2
   ADP [cytosol] + Phosphate [cytosol] + 4 H+ [extracellular space] <=> H2O [cytosol] + ATP [cytosol] + 3 H+ [cytosol]
   Genes: NIS_RS06550 and NIS_RS06530 and NIS_RS06545 and NIS_RS06535 and NIS_RS06540
Subsystem: ATP biosynthesis

1. S-adenosyl-L-methionine:uroporphyrinogen-III C-methyltransferase, EC 2.1.1.107
   S-Adenosyl-L-methionine + UroporphyrinogenIII <=> S-Adenosyl-homocysteine + H+ + Precorrin 1  (cytosol)
   Genes: NIS_RS09515
2. S-adenosyl-L-methionine:precorrin-1 C-methyltransferase, EC 2.1.1.107
   S-Adenosyl-L-methionine + Precorrin 1 <=> S-Adenosyl-homocysteine + Precorrin 2  (cytosol)
   Genes: NIS_RS09515
Subsystem: adenosylcobalamin biosynthesis II (aerobic)

1. Acetoacetate:CoA ligase (AMP-forming), EC 6.2.1.16
   ATP + CoA + Acetoacetate => PPi + AMP + H+ + Acetoacetyl-CoA  (cytosol)
   Genes: NIS_RS02960
Subsystem: Butanoate metabolism

1. D-lactate dehydrogenase, EC 1.1.-.-, 1.1.2.4, 1.1.5.-
   D-Lactate + Ubiquinone-8 => Pyruvate + Ubiquinol-8  (cytosol)
   Genes: NIS_RS00295
Subsystem: superpathway of methylglyoxal degradation

1. dihydronicotinamide adenine dinucleotide-coenzyme Q reductase, EC 1.6.5.2, 1.6.5.3, 1.6.5.9
   NADH + H+ + Ubiquinone-8 => NAD + Ubiquinol-8  (cytosol)
   Genes: NIS_RS05240
2. fumarate reductase complex (i.e. FRD, involved in anaerobic respiration, repressed in aerobic respiration), EC 1.3.5.1, 1.3.99.1
   Succinate + Ubiquinone-8 <=> Fumarate + Ubiquinol-8  (cytosol)
   Genes: (NIS_RS00030 and NIS_RS03790) or (NIS_RS00030 and NIS_RS03785 and NIS_RS00055 and NIS_RS03790)
Subsystem: aerobic respiration I (cytochrome c)

1. phosphate transport in/out via three Na+ symporter, EC 2.A.58.-.-
   Phosphate [extracellular space] + 3 Na+ [extracellular space] <=> Phosphate [cytosol] + 3 Na+ [cytosol]
   Genes: NIS_RS09320
2. calcium transport in/out via proton antiporter, EC 2.A.19.-.-
   Ca2+ [extracellular space] + H+ [cytosol] => Ca2+ [cytosol] + H+ [extracellular space]
Subsystem: Transport, extracellular

1. acyl-coenzyme A ligase, EC 6.2.1.3
   ATP + CoA + ocdca => PPi + AMP + H+ + strcoa  (cytosol)
   Genes: NIS_RS02960
2. acyl-coenzyme A ligase, EC 6.2.1.3
   ATP + CoA + Myristic acid => PPi + AMP + H+ + Myristoyl-CoA  (cytosol)
   Genes: NIS_RS02960
Subsystem: long-chain fatty acid activation

1. 2-oxoglutarate synthase (rev), EC 1.2.7.3
   CO2 + H+ + Succinyl-CoA + Reducedferredoxin <=> CoA + 2-Oxoglutarate + Oxidizedferredoxin  (cytosol)
   Genes: NIS_RS04585 or NIS_RS04595 or NIS_RS04590 or NIS_RS04580
Subsystem: Central Metabolism

1. Succinate:(acceptor) oxidoreductase, EC 1.3.99.1
   Fumarate + FADH2 => FAD + Succinate + H+  (cytosol)
   Genes: NIS_RS00030 and NIS_RS00055 and NIS_RS03785 and NIS_RS03790
Subsystem: Carbon fixation pathways in prokaryotes

1. Glycerol:NAD+ oxidoreductase, EC 1.1.1.-, 1.1.1.1, 1.1.1.21
   NAD + Glycerol <=> NADH + H+ + D-Glyceraldehyde  (cytosol)
   Genes: NIS_RS09345
2. D-Glyceraldehyde:NAD+ oxidoreductase, EC 1.2.1.3
   H2O + NAD + D-Glyceraldehyde => NADH + 2 H+ + Glycerate  (cytosol)
   Genes: NIS_RS08210
Subsystem: Glycerolipid metabolism

1. potassium transport out via proton antiport, EC 2.A.37.-.-
   H+ [extracellular space] + K+ [cytosol] <=> H+ [cytosol] + K+ [extracellular space]
   Genes: NIS_RS09270 or NIS_RS09265
Subsystem: Channel-type facilitator

1. AMID5, EC 3.5.1.4
   H2O + Acrylamide => NH3 + Acrylate  (cytosol)
   Genes: NIS_RS00240
Subsystem: Styrene degradation

1. isochorismate pyruvate-lyase (salicylate-forming), EC 4.2.99.21
   Isochorismate => Pyruvate + SALC  (cytosol)
   Genes: NIS_RS03140
Subsystem: Biosynthesis of siderophore group nonribosomal peptides

1. adenylate kinase (Inorganic triphosphate)
   AMP + Triphosphate <=> ADP + PPi  (cytosol)
   Genes: NIS_RS04210
Subsystem: Nucleotide Metabolism

1. arsenite transporter via uniport
   Arsenite [cytosol] <=> Arsenite [extracellular space]
   Genes: NIS_RS00140
Subsystem: arsenic detoxification (mammals)

1. (S)-dihydroorotate:quinone oxidoreductase, EC 1.3.3.1, 1.3.5.2
   S-Dihydroorotate + Ubiquinone-8 => Orotate + Ubiquinol-8  (cytosol)
   Genes: NIS_RS03845
Subsystem: superpathway of histidine, purine, and pyrimidine biosynthesis

1. Potassium uptake, EC 1.A.1.-.-
   K+ [extracellular space] <=> K+ [cytosol]
   Genes: NIS_RS10165
Subsystem: Transport, Outer Membrane Porin

1. Indole-3-acetamide amidohydrolase, EC 3.5.1.4
   H2O + Indole-3-acetamide => NH3 + Indoleacetate  (cytosol)
   Genes: NIS_RS00240
Subsystem: Tryptophan metabolism

1. ATP:Sedoheptulose 7-phosphate 1-phosphotransferase, EC 2.7.1.11
   ATP + Sedoheptulose7-phosphate <=> ADP + H+ + Sedoheptulose 1,7-bisphosphate  (cytosol)
   Genes: NIS_RS04865
Subsystem: sedoheptulose bisphosphate bypass

1. glycinamide ribonucleotide transformylase, EC 2.1.2.-
   ATP + Formate + GAR => ADP + Phosphate + H+ + N-Formyl-GAR  (cytosol)
   Genes: NIS_RS00705
Subsystem: superpathway of purine nucleotides de novo biosynthesis II

1. fatty-acid--CoA ligase (octadecenoate)
   ATP + CoA + octadecenoate => PPi + AMP + Octadecenoyl-CoA  (cytosol)
   Genes: NIS_RS02960
Subsystem: Fatty acid activation

1. diaminopimelate dehydrogenase
   NADPH + NH3 + 2 H+ + tetrahydrodipicolinate => NADP + meso-2,6-Diaminopimelate  (cytosol)
Subsystem: Threonine and Lysine Metabolism

1. heptosyltransferase I (LPS core synthesis), EC 2.4.-.-
   3 H+ + kdo2-lipid a + ADP-L-glycero-D-manno-heptose => ADP + heptosyl-kdo2-lipidA  (cytosol)
2. heptosyltransferase II (LPS core synthesis), EC 2.-.-.-
   ADP-L-glycero-D-manno-heptose + heptosyl-kdo2-lipidA => ADP + heptosyl-heptosyl-kdo2-lipidA  (cytosol)
Subsystem: Lipid A-core biosynthesis (E. coli K-12)

1. 4-methyl-2-oxopentanoate:NAD+ oxidoreductase (CoA-mehtylpropanoylating), EC 1.2.1.25
   NAD + CoA + 4MOP => NADH + CO2 + Isovaleryl-CoA  (cytosol)
Subsystem: L-leucine degradation I

1. (S)-3-methyl-2-oxopentanoate:NAD+ 2-oxidoreductase (CoA-methylbutanoylating), EC 1.2.1.-, 1.2.1.25
   NAD + CoA + 3MOP => NADH + CO2 + 2-Methylbutyryl-CoA  (cytosol)
Subsystem: L-isoleucine degradation I

1. Fatty acid biosynthesis (n-C18:0)
   16 NADPH + 15 H+ + Acetoacetyl-ACP + 7 Malonyl-acyl-carrierprotein- => 8 H2O + 16 NADP + 7 CO2 + 7 ACP + Octadecanoyl-ACP  (cytosol)
Subsystem: Fatty acid synthesis

1. L-Aspartate-4-semialdehyde hydro-lyase (adding pyruvate and cyclizing), EC 4.2.1.52
   Pyruvate + L-Aspartate4-semialdehyde => 2 H2O + H+ + Dihydrodipicolinate  (cytosol)
Subsystem: L-lysine biosynthesis I

1. 3-isopropylmalate dehydrogenase
   NAD + 2-Isopropylmalate => NADH + CO2 + 4MOP  (cytosol)
Subsystem: Valine, leucine, and isoleucine metabolism

1. b-ketoacyl synthetase (n-C14:0)
   12 NADPH + Acetyl-CoA + 17 H+ + 6 Malonyl-CoA => 5 H2O + 12 NADP + 7 CoA + 6 CO2 + Myristic acid  (cytosol)
Subsystem: Lipids

1. 4-Hydroxybenzaldehyde:NADP+ oxidoreductase, EC 1.2.1.7
   H2O + NADP + p-Hydroxybenzaldehyde => NADPH + 2 H+ + 4-Hydroxybenzoate  (cytosol)
Subsystem: Toluene degradation

1. trans-hexaprenyltranstransferase, EC 2.5.1.-, 2.5.1.30
   Isopentenyldiphosphate + all-trans-Hexaprenyl diphosphate => PPi + H+ + all-trans-Heptaprenyl diphosphate  (cytosol)
Subsystem: Teichoic acid biosynthesis